A KEGG organism pathway
Organism: Brevibacterium luteolum (Prokaryotes > Bacteria > Actinomycetota > Brevibacterium)
The steps and any description are KEGG's general ones. This genome's genes are matched to them by orthology.

Reactions
- L-Tyrosine => L-Tyrosyl-tRNA(Tyr). ATP + L-Tyrosine + tRNA(Tyr) <=> AMP + Diphosphate + L-Tyrosyl-tRNA(Tyr) (R02918, EC 6.1.1.1). Catalysed by tyrosyl-tRNA synthetase: EW640_01440.
- L-Alanine => L-Alanyl-tRNA. ATP + L-Alanine + tRNA(Ala) <=> AMP + Diphosphate + L-Alanyl-tRNA (R03038, EC 6.1.1.7). Catalysed by alanyl-tRNA synthetase: alaS (EW640_02630).
- L-Arginine => L-Arginyl-tRNA(Arg). ATP + L-Arginine + tRNA(Arg) <=> AMP + Diphosphate + L-Arginyl-tRNA(Arg) (R03646, EC 6.1.1.19). Catalysed by arginyl-tRNA synthetase: EW640_04800.
- L-Asparaginyl-tRNA(Asn) => L-Aspartyl-tRNA(Asn). L-Asparaginyl-tRNA(Asn) + L-Glutamate + Orthophosphate + ADP <=> L-Aspartyl-tRNA(Asn) + L-Glutamine + ATP + H2O (R04212, EC 6.3.5.6). Catalysed by aspartyl-tRNA(Asn)/glutamyl-tRNA(Gln) amidotransferase subunit A: gatA (EW640_00320), EW640_06380; aspartyl-tRNA(Asn)/glutamyl-tRNA(Gln) amidotransferase subunit B: gatB (EW640_00325); aspartyl-tRNA(Asn)/glutamyl-tRNA(Gln) amidotransferase subunit C: gatC (EW640_00315).
- L-Cysteine => L-Cysteinyl-tRNA(Cys). ATP + L-Cysteine + tRNA(Cys) <=> AMP + Diphosphate + L-Cysteinyl-tRNA(Cys) (R03650, EC 6.1.1.16). Catalysed by cysteinyl-tRNA synthetase: EW640_08015.
- Glutaminyl-tRNA => L-Glutamyl-tRNA(Gln). Glutaminyl-tRNA + L-Glutamate + Orthophosphate + ADP <=> L-Glutamyl-tRNA(Gln) + L-Glutamine + ATP + H2O (R03905, EC 6.3.5.7). Catalysed by aspartyl-tRNA(Asn)/glutamyl-tRNA(Gln) amidotransferase subunit A: gatA, EW640_06380; aspartyl-tRNA(Asn)/glutamyl-tRNA(Gln) amidotransferase subunit B: gatB; aspartyl-tRNA(Asn)/glutamyl-tRNA(Gln) amidotransferase subunit C: gatC.
- Glycine => Glycyl-tRNA(Gly). ATP + Glycine + tRNA(Gly) <=> AMP + Diphosphate + Glycyl-tRNA(Gly) (R03654, EC 6.1.1.14). Catalysed by glycyl-tRNA synthetase: EW640_02270.
- L-Histidine => L-Histidyl-tRNA(His). ATP + L-Histidine + tRNA(His) <=> AMP + Diphosphate + L-Histidyl-tRNA(His) (R03655, EC 6.1.1.21). Catalysed by histidyl-tRNA synthetase: EW640_02605.
- L-Isoleucine => L-Isoleucyl-tRNA(Ile). ATP + L-Isoleucine + tRNA(Ile) <=> AMP + Diphosphate + L-Isoleucyl-tRNA(Ile) (R03656, EC 6.1.1.5). Catalysed by isoleucyl-tRNA synthetase: EW640_04500.
- L-Leucine => L-Leucyl-tRNA. ATP + L-Leucine + tRNA(Leu) <=> AMP + Diphosphate + L-Leucyl-tRNA (R03657, EC 6.1.1.4). Catalysed by leucyl-tRNA synthetase: EW640_02375.
- L-Lysine => L-Lysyl-tRNA. ATP + L-Lysine + tRNA(Lys) <=> AMP + Diphosphate + L-Lysyl-tRNA (R03658, EC 6.1.1.6). Catalysed by lysyl-tRNA synthetase, class II: lysS (EW640_13785).
- L-Methionine => L-Methionyl-tRNA. ATP + L-Methionine + tRNA(Met) <=> AMP + Diphosphate + L-Methionyl-tRNA (R03659, EC 6.1.1.10). Catalysed by methionyl-tRNA synthetase: EW640_07260.
- L-Methionyl-tRNA + 10-Formyltetrahydrofolate <=> Tetrahydrofolate + N-Formylmethionyl-tRNA (R03940, EC 2.1.2.9). Catalysed by methionyl-tRNA formyltransferase: EW640_02750, EW640_11040.
- L-Phenylalanine => L-Phenylalanyl-tRNA(Phe). ATP + L-Phenylalanine + tRNA(Phe) <=> AMP + Diphosphate + L-Phenylalanyl-tRNA(Phe) (R03660, EC 6.1.1.20). Catalysed by phenylalanyl-tRNA synthetase alpha chain: EW640_01305, EW640_02965, EW640_09750; phenylalanyl-tRNA synthetase beta chain: EW640_01310.
- L-Proline => L-Prolyl-tRNA(Pro). ATP + L-Proline + tRNA(Pro) <=> AMP + Diphosphate + L-Prolyl-tRNA(Pro) (R03661, EC 6.1.1.15). Catalysed by prolyl-tRNA synthetase: EW640_00980.
- L-Serine => L-Seryl-tRNA(Ser). ATP + L-Serine + tRNA(Ser) <=> AMP + Diphosphate + L-Seryl-tRNA(Ser) (R03662, EC 6.1.1.11). Catalysed by seryl-tRNA synthetase: EW640_12765.
- L-Threonine => L-Threonyl-tRNA(Thr). ATP + L-Threonine + tRNA(Thr) <=> AMP + Diphosphate + L-Threonyl-tRNA(Thr) (R03663, EC 6.1.1.3). Catalysed by threonyl-tRNA synthetase: EW640_02530.
- L-Tryptophan => L-Tryptophanyl-tRNA(Trp). ATP + L-Tryptophan + tRNA(Trp) <=> AMP + Diphosphate + L-Tryptophanyl-tRNA(Trp) (R03664, EC 6.1.1.2). Catalysed by tryptophanyl-tRNA synthetase: trpS (EW640_00020).
- L-Valine => L-Valyl-tRNA(Val). ATP + L-Valine + tRNA(Val) <=> AMP + Diphosphate + L-Valyl-tRNA(Val) (R03665, EC 6.1.1.9). Catalysed by valyl-tRNA synthetase: valS (EW640_04520).
- L-Aspartate => L-Aspartyl-tRNA(Asp). tRNA(Asp) + L-Aspartate + ATP <=> L-Aspartyl-tRNA(Asp) + Diphosphate + AMP (R05577, EC 6.1.1.12). Catalysed by aspartyl-tRNA synthetase: aspS (EW640_02615).
- L-Glutamate => L-Glutamyl-tRNA(Glu). tRNA(Glu) + L-Glutamate + ATP <=> L-Glutamyl-tRNA(Glu) + Diphosphate + AMP (R05578, EC 6.1.1.17). Catalysed by glutamyl-tRNA synthetase: EW640_00575, EW640_04155.
- L-Serine => L-Seryl-tRNA(Sec). ATP + L-Serine + tRNA(Sec) <=> AMP + Diphosphate + L-Seryl-tRNA(Sec) (R08218, EC 6.1.1.11). Catalysed by seryl-tRNA synthetase: EW640_12765.
- L-Seryl-tRNA(Sec) => L-Selenocysteinyl-tRNA(Sec). L-Seryl-tRNA(Sec) + Selenophosphoric acid <=> L-Selenocysteinyl-tRNA(Sec) + Orthophosphate (R08219, EC 2.9.1.1). Catalysed by L-seryl-tRNA(Ser) seleniumtransferase: EW640_11185.

Other genes on the map
- EW640_04370: tRNA-Ala [K14218]
- EW640_10470: tRNA-Ala [K14218]
- EW640_11740: tRNA-Ala [K14218]
- EW640_04670: tRNA-Arg [K14219]
- EW640_04870: tRNA-Arg [K14219]
- EW640_07655: tRNA-Arg [K14219]
- EW640_12940: tRNA-Arg [K14219]
- EW640_04170: tRNA-Asn [K14220]
- EW640_08555: tRNA-Asp [K14221]
- EW640_02510: tRNA-Cys [K14222]
- EW640_00590: tRNA-Gln [K14223]
- EW640_06315: tRNA-Gln [K14223]
- EW640_00595: tRNA-Glu [K14224]
- EW640_08550: tRNA-Glu [K14224]
- EW640_02505: tRNA-Gly [K14225]
- EW640_04595: tRNA-Gly [K14225]
- EW640_00185: tRNA-His [K14226]
- EW640_10465: tRNA-Ile [K14227]
- EW640_00145: tRNA-Leu [K14228]
- EW640_02870: tRNA-Leu [K14228]
- EW640_03000: tRNA-Leu [K14228]
- EW640_03340: tRNA-Leu [K14228]
- EW640_06240: tRNA-Leu [K14228]
- EW640_10875: tRNA-Leu [K14228]
- EW640_00165: tRNA-Lys [K14229]
- EW640_08325: tRNA-Lys [K14229]
- EW640_04115: tRNA-Met [K14230]
- EW640_04955: tRNA-Met [K14230]
- EW640_14210: tRNA-Met [K14230]
- EW640_02890: tRNA-Phe [K14231]
- EW640_08560: tRNA-Phe [K14231]
- EW640_01825: tRNA-Pro [K14232]
- EW640_02895: tRNA-Pro [K14232]
- EW640_04065: tRNA-Pro [K14232]
- EW640_04590: tRNA-Pro [K14232]
- EW640_12820: tRNA-Ser [K14233]
- EW640_12905: tRNA-Ser [K14233]
- EW640_13025: tRNA-Ser [K14233]
- EW640_13165: tRNA-Ser [K14233]
- EW640_07965: tRNA-Thr [K14234]
- EW640_13495: tRNA-Thr [K14234]
- EW640_14205: tRNA-Thr [K14234]
- EW640_14260: tRNA-Trp [K14235]
- EW640_14155: tRNA-Tyr [K14236]
- EW640_02515: tRNA-Val [K14237]
- EW640_02520: tRNA-Val [K14237]
- EW640_03855: tRNA-Val [K14237]
- EW640_11180: tRNA-Sec [K14238]

This pathway is Aminoacyl-tRNA biosynthesis - Brevibacterium luteolum.
KEGG pathway blut00970
Class: Genetic Information Processing > Translation
